Amino acids and related molecules in Thalassobacter stenotrophicus CECT 5294
Subsystem of EMBL GEMs Thalassobacter stenotrophicus CECT 5294, a genome-scale metabolic model of Thalassobacter stenotrophicus CECT 5294. It holds 7 reactions and 7 genes.
The model file names no subsystems; reactions are grouped by the subsystem or pathway that their identifiers have in BiGG, VMH, KEGG or MetaCyc, so a group may be only a fragment of its pathway.

1. Arginase, EC 3.5.3.1
   L-Arginine + H2O => Urea + L Ornithine  (cytosol)
   Genes: WP_082645030.1

2. Ornithine carbamoyltransferase, EC 2.1.3.3
   Carbamoyl phosphate + L Ornithine <=> L-Citrulline + H+ + Phosphate  (cytosol)
   Genes: WP_058122481.1

3. Dihydroxy acid dehydratase  2 3 dihydroxy 3 methylpentanoate
   (R)-2,3-Dihydroxy-3-methylpentanoate => H2O + R 2 Oxo 3 methylpentanoate  (cytosol)
   Genes: WP_058122966.1

4. Isoleucine dehydrogenase, EC 1.4.1.20, 1.4.1.9
   H2O + L-Isoleucine + NAD+ <=> H+ + NADH + Ammonium + R 2 Oxo 3 methylpentanoate  (cytosol)

5. Histidinol phosphate transaminase, EC 2.6.1.9
   L-Glutamate + 3-(Imidazol-4-yl)-2-oxopropyl phosphate => 2-Oxoglutarate + H+ + L-Histidinol phosphate  (cytosol)
   Genes: WP_058122489.1 or WP_058124123.1

6. Phosphoribosyl AMP cyclohydrolase, EC 3.5.4.19
   H+ + H2O + 1-(5-Phosphoribosyl)-AMP => 1-(5-Phosphoribosyl)-5-[(5-phosphoribosylamino)methylideneamino]imidazole-4-carboxamide  (cytosol)
   Genes: WP_058123864.1

7. Tryptophanase  L cysteine, EC 4.4.1.1, 4.4.1.28, 4.4.1.8
   L-Cysteine + H2O => H+ + Hydrogen sulfide + Ammonium + Pyruvate  (cytosol)
   Genes: WP_058122622.1

Genes: WP_082645030.1, WP_058122966.1, WP_058122489.1, WP_058124123.1, WP_058122481.1, WP_058123864.1, WP_058122622.1